Organism: Quercus lobata
Source: MapMan bin assignment (PLAZA 5.0)

Genes assigned to this bin (1):
- QL02p030669

MapMan bin: Cellular respiration > oxidative phosphorylation > cytochrome c oxidase complex > accessory assembly components > membrane insertase component COX18/Oxa1
Identifier: 2.4.5.2.6
Parent bin: Cellular respiration > oxidative phosphorylation > cytochrome c oxidase complex > accessory assembly components
